L-histidine biosynthesis in Corynebacterium oculi

Class: Amino-acid biosynthesis. Proteins placed by automatic annotation (unreviewed entries).

Sub-pathway: L-histidine from 5-phospho-alpha-D-ribose 1-diphosphate
Step 1 of 9: ATP phosphoribosyltransferase (EC 2.4.2.17). Genes: hisG (Cocul_00735, A0A0Q1AG25)
  1-(5-phospho-beta-D-ribosyl)-ATP + diphosphate = 5-phospho-alpha-D-ribose 1-diphosphate + ATP [RHEA:18473]
Step 2 of 9: phosphoribosyl-ATP diphosphatase (EC 3.6.1.31). Genes: hisE (Cocul_00734, A0A0Q0UCD5)
  1-(5-phospho-beta-D-ribosyl)-ATP + H2O = 1-(5-phospho-beta-D-ribosyl)-5'-AMP + diphosphate + H(+) [RHEA:22828]
Step 3 of 9: phosphoribosyl-AMP cyclohydrolase (EC 3.5.4.19); phosphoribosyl-ATP diphosphatase (EC 3.6.1.31). Genes: hisI (Cocul_00413, A0A0Q0YSB5)
  1-(5-phospho-beta-D-ribosyl)-5'-AMP + H2O = 1-(5-phospho-beta-D-ribosyl)-5-[(5-phospho-beta-D-ribosylamino)methylideneamino]imidazole-4-carboxamide [RHEA:20049]
  1-(5-phospho-beta-D-ribosyl)-ATP + H2O = 1-(5-phospho-beta-D-ribosyl)-5'-AMP + diphosphate + H(+) [RHEA:22828]
Step 4 of 9: 1-(5-phosphoribosyl)-5-[(5-phosphoribosylamino)methylideneamino]imidazole-4-carboxamide isomerase (EC 5.3.1.16). Genes: hisA (Cocul_00410, A0A0Q1DYF0)
  1-(5-phospho-beta-D-ribosyl)-5-[(5-phospho-beta-D-ribosylamino)methylideneamino]imidazole-4-carboxamide = 5-[(5-phospho-1-deoxy-D-ribulos-1-ylimino)methylamino]-1-(5-phospho-beta-D-ribosyl)imidazole-4-carboxamide [RHEA:15469]
Step 5 of 9: imidazole glycerol-phosphate synthase (EC 4.3.2.10). Genes: hisF (Cocul_00412, A0A0N8VZZ5)
  5-[(5-phospho-1-deoxy-D-ribulos-1-ylimino)methylamino]-1-(5-phospho-beta-D-ribosyl)imidazole-4-carboxamide + L-glutamine = D-erythro-1-(imidazol-4-yl)glycerol 3-phosphate + 5-amino-1-(5-phospho-beta-D-ribosyl)imidazole-4-carboxamide + L-glutamate + H(+) [RHEA:24793]
Step 5 of 9: imidazole glycerol-phosphate synthase (EC 4.3.2.10); glutaminase (EC 3.5.1.2). Genes: hisH (Cocul_00409, A0A0Q0Z6S7)
  5-[(5-phospho-1-deoxy-D-ribulos-1-ylimino)methylamino]-1-(5-phospho-beta-D-ribosyl)imidazole-4-carboxamide + L-glutamine = D-erythro-1-(imidazol-4-yl)glycerol 3-phosphate + 5-amino-1-(5-phospho-beta-D-ribosyl)imidazole-4-carboxamide + L-glutamate + H(+) [RHEA:24793]
  L-glutamine + H2O = L-glutamate + NH4(+) [RHEA:15889]
Step 6 of 9: imidazoleglycerol-phosphate dehydratase (EC 4.2.1.19). Genes: hisB (Cocul_00406, A0A0Q1AF25)
  D-erythro-1-(imidazol-4-yl)glycerol 3-phosphate = 3-(imidazol-4-yl)-2-oxopropyl phosphate + H2O [RHEA:11040]
Step 7 of 9: histidinol-phosphate transaminase (EC 2.6.1.9). Genes: hisC (Cocul_00405, A0A0Q0UBJ9)
  L-histidinol phosphate + 2-oxoglutarate = 3-(imidazol-4-yl)-2-oxopropyl phosphate + L-glutamate [RHEA:23744]
Step 8 of 9: histidinol-phosphatase (EC 3.1.3.15). Genes: hisN (Cocul_00834, A0A0Q1DV55)
  L-histidinol phosphate + H2O = L-histidinol + phosphate [RHEA:14465]
Step 9 of 9: histidinol dehydrogenase (EC 1.1.1.23). Genes: hisD (Cocul_00404, A0A0N8VZZ4)
  L-histidinol + 2 NAD(+) + H2O = L-histidine + 2 NADH + 3 H(+) [RHEA:20641]
